Pathway: Fatty acid biosynthesis - Haloquadratum walsbyi C23
KEGG pathway hwc00061
Organism: Haloquadratum walsbyi C23 (Prokaryotes > Archaea > Methanobacteriota > Haloquadratum)
Genes are placed on KEGG's reference pathway by orthology. The organism may not use every step.
Class: Metabolism > Lipid metabolism

## Reactions
  Acetoacetyl-[acp] <=> (3R)-3-Hydroxybutanoyl-[acyl-carrier protein]. (3R)-3-Hydroxybutanoyl-[acyl-carrier protein] + NADP+ <=> Acetoacetyl-[acp] + NADPH + H+ (R04533, EC 1.1.1.100). Catalysed by 3-oxoacyl-[acyl-carrier protein] reductase: Hqrw_1980, phaB (Hqrw_2554), Hqrw_1559.
  3-Oxohexanoyl-[acp] <=> (3R)-3-Hydroxyhexanoyl-[acyl-carrier protein]. (3R)-3-Hydroxyhexanoyl-[acyl-carrier protein] + NADP+ <=> 3-Oxohexanoyl-[acp] + NADPH + H+ (R04953, EC 1.1.1.100). Catalysed by 3-oxoacyl-[acyl-carrier protein] reductase: Hqrw_1980, phaB, Hqrw_1559.
  3-Oxooctanoyl-[acp] <=> (3R)-3-Hydroxyoctanoyl-[acyl-carrier protein]. (3R)-3-Hydroxyoctanoyl-[acyl-carrier protein] + NADP+ <=> 3-Oxooctanoyl-[acp] + NADPH + H+ (R04536, EC 1.1.1.100). Catalysed by 3-oxoacyl-[acyl-carrier protein] reductase: Hqrw_1980, phaB, Hqrw_1559.
  3-Oxodecanoyl-[acp] <=> (3R)-3-Hydroxydecanoyl-[acyl-carrier protein]. (3R)-3-Hydroxydecanoyl-[acyl-carrier protein] + NADP+ <=> 3-Oxodecanoyl-[acp] + NADPH (R04534, EC 1.1.1.100). Catalysed by 3-oxoacyl-[acyl-carrier protein] reductase: Hqrw_1980, phaB, Hqrw_1559.
  3-Oxododecanoyl-[acp] <=> (3R)-3-Hydroxydodecanoyl-[acyl-carrier protein]. (3R)-3-Hydroxydodecanoyl-[acyl-carrier protein] + NADP+ <=> 3-Oxododecanoyl-[acp] + NADPH + H+ (R04964, EC 1.1.1.100). Catalysed by 3-oxoacyl-[acyl-carrier protein] reductase: Hqrw_1980, phaB, Hqrw_1559.
  3-Oxotetradecanoyl-[acp] <=> (3R)-3-Hydroxytetradecanoyl-[acyl-carrier protein]. (3R)-3-Hydroxytetradecanoyl-[acyl-carrier protein] + NADP+ <=> 3-Oxotetradecanoyl-[acp] + NADPH + H+ (R04566, EC 1.1.1.100). Catalysed by 3-oxoacyl-[acyl-carrier protein] reductase: Hqrw_1980, phaB, Hqrw_1559.
  3-Oxohexadecanoyl-[acp] <=> (3R)-3-Hydroxypalmitoyl-[acyl-carrier protein]. (3R)-3-Hydroxypalmitoyl-[acyl-carrier protein] + NADP+ <=> 3-Oxohexadecanoyl-[acp] + NADPH + H+ (R04543, EC 1.1.1.100). Catalysed by 3-oxoacyl-[acyl-carrier protein] reductase: Hqrw_1980, phaB, Hqrw_1559.
  Acetyl-CoA <=> Malonyl-CoA. ATP + Acetyl-CoA + HCO3- <=> ADP + Orthophosphate + Malonyl-CoA (R00742, EC 6.4.1.2). Catalysed by acetyl-CoA/propionyl-CoA/long-chain acyl-CoA carboxylase, biotin carboxylase, biotin carboxyl carrier protein: pccA (Hqrw_3306).
  3-Oxoacyl-[acyl-carrier protein] <=> (3R)-3-Hydroxyacyl-[acyl-carrier protein]. (3R)-3-Hydroxyacyl-[acyl-carrier protein] + NADP+ <=> 3-Oxoacyl-[acyl-carrier protein] + NADPH + H+ (R02767, EC 1.1.1.100). Catalysed by 3-oxoacyl-[acyl-carrier protein] reductase: Hqrw_1980, phaB, Hqrw_1559.
  3-Oxostearoyl-[acp] <=> (3R)-3-Hydroxyoctadecanoyl-[acyl-carrier protein]. 3-Oxostearoyl-[acp] + NADPH + H+ <=> (3R)-3-Hydroxyoctadecanoyl-[acyl-carrier protein] + NADP+ (R07763, EC 1.1.1.100). Catalysed by 3-oxoacyl-[acyl-carrier protein] reductase: Hqrw_1980, phaB, Hqrw_1559.
